Organism: Oryza glaberrima
Source: PlantRegMap (part 7 of 14)

Genes with the motif in their promoter, continued:
ORGLA01G0044600, ORGLA02G0249500, ORGLA07G0203800, EPlOGLG00000009461, EPlOGLG00000002297, ORGLA03G0410500, ORGLA03G0163900, ORGLA03G0309200, ORGLA01G0076700, EPlOGLG00000027988, ORGLA02G0193200, ORGLA06G0238300, EPlOGLG00000020165, ORGLA01G0230300, ORGLA04G0193600, ORGLA09G0099800, ORGLA08G0187800, ORGLA02G0056000, ORGLA12G0088800, ORGLA06G0180300, EPlOGLG00000035145, EPlOGLG00000019438, ORGLA01G0055000, EPlOGLG00000025958, ORGLA02G0280300,
EPlOGLG00000000867, EPlOGLG00000001905, EPlOGLG00000025237, ORGLA10G0086900, EPlOGLG00000008627, ORGLA04G0208900, EPlOGLG00000029297, ORGLA01G0244800, ORGLA04G0109700, ORGLA10G0128000, ORGLA10G0023000, ORGLA10G0073000, ORGLA12G0021800, ORGLA05G0195000, EPlOGLG00000018441, ORGLA02G0323200, ORGLA10G0119100, ORGLA07G0013300, ORGLA06G0292400, ORGLA02G0225700, ORGLA02G0069000, EPlOGLG00000034463, ORGLA11G0112700, ORGLA08G0097400, ORGLA06G0279200,
ORGLA01G0250500, ORGLA06G0116700, ORGLA01G0320800, ORGLA01G0114400, ORGLA07G0255400, ORGLA03G0083800, EPlOGLG00000008946, ORGLA03G0114900, EPlOGLG00000009876, ORGLA03G0198000, ORGLA02G0111600, ORGLA09G0019100, EPlOGLG00000031844, EPlOGLG00000017378, ORGLA01G0159800, ORGLA01G0393700, EPlOGLG00000031682, EPlOGLG00000040973, EPlOGLG00000040268, EPlOGLG00000025441, ORGLA07G0001100, EPlOGLG00000011667, ORGLA03G0039800, EPlOGLG00000030473, ORGLA02G0001600,
ORGLA10G0002900, ORGLA04G0133300, ORGLA06G0240900, EPlOGLG00000035586, ORGLA02G0084100, ORGLA08G0225800, ORGLA07G0139500, EPlOGLG00000034099, ORGLA08G0185400, EPlOGLG00000012630, ORGLA08G0069300, ORGLA10G0072800, EPlOGLG00000015800, ORGLA07G0040300, ORGLA08G0024100, EPlOGLG00000031135, ORGLA06G0063900, ORGLA11G0112000, ORGLA12G0063100, ORGLA06G0120900, ORGLA03G0181700, ORGLA09G0016300, ORGLA08G0023900, EPlOGLG00000019882, EPlOGLG00000033546,
ORGLA06G0005500, ORGLA03G0118100, ORGLA04G0073000, ORGLA07G0051900, ORGLA04G0149200, ORGLA05G0132300, EPlOGLG00000001583, EPlOGLG00000027323, ORGLA06G0288000, EPlOGLG00000020120, ORGLA10G0078700, ORGLA05G0091400, ORGLA12G0022500, EPlOGLG00000014072, EPlOGLG00000016644, ORGLA05G0021300, ORGLA11G0206300, EPlOGLG00000033961, ORGLA02G0195700, EPlOGLG00000026966, ORGLA10G0083100, ORGLA04G0160400, ORGLA03G0235300, ORGLA05G0167800, ORGLA03G0058200,
EPlOGLG00000018817, EPlOGLG00000028420, ORGLA11G0185800, ORGLA02G0186000, ORGLA10G0018900, ORGLA03G0252700, ORGLA08G0075100, EPlOGLG00000032624, ORGLA02G0344500, ORGLA02G0094400, ORGLA10G0029700, ORGLA09G0054300, ORGLA03G0016700, EPlOGLG00000037873, ORGLA06G0152200, ORGLA03G0089600, EPlOGLG00000002247, ORGLA02G0294100, ORGLA04G0262900, ORGLA04G0090000, ORGLA01G0306400, EPlOGLG00000027752, ORGLA06G0202200, ORGLA03G0117600, ORGLA01G0290900,
ORGLA07G0183000, ORGLA01G0410900, ORGLA04G0068200, ORGLA03G0360900, ORGLA10G0115600, ORGLA08G0029400, ORGLA05G0174000, ORGLA08G0054700, EPlOGLG00000025540, ORGLA12G0039600, ORGLA07G0160600, ORGLA06G0249600, ORGLA04G0158600, EPlOGLG00000002264, ORGLA01G0145100, EPlOGLG00000000962, ORGLA07G0097500, EPlOGLG00000009368, ORGLA03G0141300, EPlOGLG00000029333, EPlOGLG00000039465, ORGLA08G0234500, ORGLA09G0121100, EPlOGLG00000021282, ORGLA01G0019500,
ORGLA04G0113700, ORGLA08G0196400, EPlOGLG00000027028, ORGLA01G0254200, EPlOGLG00000034297, EPlOGLG00000003129, ORGLA09G0155100, ORGLA06G0143100, EPlOGLG00000009578, ORGLA12G0093800, ORGLA01G0217500, EPlOGLG00000013467, ORGLA02G0139700, EPlOGLG00000017478, ORGLA09G0118400, ORGLA01G0348500, ORGLA05G0123500, ORGLA04G0272800, EPlOGLG00000009639, ORGLA12G0117400, EPlOGLG00000025216, EPlOGLG00000040534, ORGLA02G0192100, ORGLA02G0314800, EPlOGLG00000024603,
ORGLA02G0345100, ORGLA01G0224100, ORGLA02G0331500, ORGLA08G0143400, ORGLA01G0266200, EPlOGLG00000032419, ORGLA03G0087300, EPlOGLG00000013579, EPlOGLG00000008903, ORGLA01G0014200, ORGLA02G0172800, EPlOGLG00000006981, EPlOGLG00000030133, ORGLA04G0134800, ORGLA03G0413200, ORGLA03G0356700, ORGLA11G0004300, ORGLA02G0166900, EPlOGLG00000001904, ORGLA10G0017800, EPlOGLG00000026948, ORGLA03G0052200, ORGLA09G0005500, ORGLA05G0172000, ORGLA05G0064000,
ORGLA07G0119800, EPlOGLG00000039840, ORGLA11G0030400, ORGLA05G0126900, EPlOGLG00000028983, EPlOGLG00000040332, EPlOGLG00000034018, ORGLA07G0218100, ORGLA09G0114200, ORGLA05G0144200, ORGLA04G0198100, ORGLA07G0008900, ORGLA03G0356200, ORGLA07G0251100, ORGLA03G0159100, ORGLA12G0130300, EPlOGLG00000023942, EPlOGLG00000020229, EPlOGLG00000024514, EPlOGLG00000034949, EPlOGLG00000040686, ORGLA03G0087200, ORGLA04G0166400, ORGLA12G0109200, EPlOGLG00000004783,
EPlOGLG00000031514, ORGLA01G0208100, ORGLA03G0353400, ORGLA04G0115600, ORGLA08G0131000, EPlOGLG00000008957, ORGLA02G0041100, ORGLA01G0143700, EPlOGLG00000006702, ORGLA07G0223900, EPlOGLG00000031504, ORGLA02G0193300, EPlOGLG00000039772, ORGLA03G0158200, EPlOGLG00000001876, ORGLA03G0099100, EPlOGLG00000027101, ORGLA09G0015200, EPlOGLG00000035495, EPlOGLG00000031150, ORGLA07G0129500, EPlOGLG00000027067, EPlOGLG00000006797, EPlOGLG00000004143, ORGLA12G0192100,
EPlOGLG00000001925, EPlOGLG00000002669, ORGLA01G0096900, EPlOGLG00000029801, ORGLA06G0237900, ORGLA02G0328700, ORGLA11G0180200, ORGLA04G0266000, ORGLA04G0234100, ORGLA04G0124600, EPlOGLG00000004037, ORGLA05G0081800, EPlOGLG00000020509, EPlOGLG00000032602, EPlOGLG00000035670, ORGLA06G0200400, ORGLA07G0040400, EPlOGLG00000004272, ORGLA07G0093500, ORGLA06G0000900, ORGLA01G0142700, ORGLA02G0287600, ORGLA04G0130200, ORGLA07G0251000, ORGLA01G0090200,
EPlOGLG00000003143, ORGLA12G0185100, EPlOGLG00000001078, EPlOGLG00000024557, EPlOGLG00000000979, ORGLA07G0191800, ORGLA07G0269000, EPlOGLG00000033450, ORGLA10G0116000, ORGLA04G0041300, EPlOGLG00000039020, ORGLA12G0180300, EPlOGLG00000034134, EPlOGLG00000024387, ORGLA06G0225300, EPlOGLG00000003146, ORGLA08G0007500, ORGLA10G0117400, ORGLA12G0125000, ORGLA12G0186600, ORGLA03G0095200, EPlOGLG00000008482, ORGLA06G0209400, ORGLA12G0107700, EPlOGLG00000011722,
ORGLA03G0304400, ORGLA01G0214000, EPlOGLG00000031440, ORGLA08G0080900, ORGLA05G0079000, ORGLA04G0073600, EPlOGLG00000016797, EPlOGLG00000033479, ORGLA01G0231000, EPlOGLG00000005417, EPlOGLG00000030111, EPlOGLG00000005248, EPlOGLG00000002434, EPlOGLG00000024431, ORGLA12G0027000, ORGLA01G0353600, EPlOGLG00000023986, ORGLA03G0097000, EPlOGLG00000034255, ORGLA05G0054600, ORGLA08G0025000, EPlOGLG00000024669, ORGLA02G0209500, ORGLA04G0102300, EPlOGLG00000020477,
ORGLA12G0206300, ORGLA08G0013300, ORGLA01G0300800, ORGLA10G0062000, ORGLA09G0092300, ORGLA08G0219900, ORGLA04G0111800, EPlOGLG00000027019, EPlOGLG00000018668, EPlOGLG00000001858, ORGLA02G0102800, ORGLA03G0053400, EPlOGLG00000020339, EPlOGLG00000023087, ORGLA06G0221400, ORGLA07G0116100, EPlOGLG00000039686, ORGLA06G0291000, EPlOGLG00000027307, ORGLA09G0128100, ORGLA02G0301400, ORGLA07G0032800, ORGLA02G0142000, ORGLA06G0276200, ORGLA09G0157300,
ORGLA02G0285300, ORGLA02G0226400, ORGLA07G0214000, ORGLA05G0036900, EPlOGLG00000031692, ORGLA03G0167700, ORGLA01G0224400, ORGLA07G0120000, EPlOGLG00000023743, ORGLA10G0063200, EPlOGLG00000023692, EPlOGLG00000034406, ORGLA05G0046200, EPlOGLG00000026484, EPlOGLG00000028937, EPlOGLG00000024198, ORGLA11G0085800, ORGLA01G0093400, ORGLA07G0244300, EPlOGLG00000005554, ORGLA05G0063000, ORGLA09G0104500, ORGLA10G0001300, ORGLA03G0107100, ORGLA02G0287500,
ORGLA02G0019800, EPlOGLG00000038967, EPlOGLG00000019572, EPlOGLG00000034550, ORGLA07G0047000, ORGLA01G0210900, EPlOGLG00000025273, ORGLA08G0145900, ORGLA02G0314900, ORGLA12G0082900, ORGLA02G0030900, EPlOGLG00000013595, EPlOGLG00000010550, ORGLA09G0078700, ORGLA03G0224400, EPlOGLG00000035498, EPlOGLG00000003721, ORGLA04G0269800, ORGLA08G0109600, EPlOGLG00000004289, EPlOGLG00000020077, ORGLA03G0100400, ORGLA12G0059000, ORGLA11G0150300, ORGLA05G0233900,
EPlOGLG00000029717, ORGLA01G0173700, EPlOGLG00000033952, ORGLA01G0099600, EPlOGLG00000041051, EPlOGLG00000000750, EPlOGLG00000004948, EPlOGLG00000003332, EPlOGLG00000018925, ORGLA07G0048000, ORGLA07G0198600, EPlOGLG00000039764, ORGLA09G0169900, ORGLA01G0351600, EPlOGLG00000020023, ORGLA02G0283400, ORGLA09G0085600, ORGLA04G0067900, ORGLA11G0028300, ORGLA08G0120700, ORGLA09G0036800, EPlOGLG00000039502, ORGLA12G0202600, ORGLA06G0212100, ORGLA03G0217000,
EPlOGLG00000029588, ORGLA07G0150300, ORGLA03G0145100, ORGLA12G0130700, ORGLA01G0000400, ORGLA03G0402300, ORGLA02G0243200, ORGLA03G0114500, ORGLA02G0232600, ORGLA08G0194000, ORGLA11G0090500, EPlOGLG00000036475, ORGLA12G0127000, EPlOGLG00000037935, EPlOGLG00000021165, ORGLA05G0131500, ORGLA06G0128300, ORGLA01G0392400, ORGLA09G0158800, ORGLA04G0084400, ORGLA02G0169300, ORGLA08G0114000, EPlOGLG00000018793, EPlOGLG00000031522, EPlOGLG00000006847,
EPlOGLG00000001839, ORGLA03G0220700, ORGLA06G0223500, ORGLA11G0157600, ORGLA10G0046800, ORGLA07G0093400, ORGLA04G0017900, ORGLA06G0017000, ORGLA01G0079900, ORGLA01G0078500, ORGLA12G0081600, EPlOGLG00000003159, ORGLA03G0167300, ORGLA09G0060400, EPlOGLG00000012943, EPlOGLG00000014919, EPlOGLG00000038942, ORGLA05G0173700, ORGLA12G0183000, ORGLA07G0135900, ORGLA12G0173300, ORGLA02G0229700, ORGLA03G0265700, ORGLA11G0179200, ORGLA02G0009100,
ORGLA07G0095300, ORGLA11G0022000, EPlOGLG00000039130, ORGLA11G0147900, ORGLA05G0011200, EPlOGLG00000012018, ORGLA08G0222900, ORGLA07G0032600, ORGLA04G0268300, ORGLA10G0082500, ORGLA02G0348000, EPlOGLG00000014378, ORGLA12G0048600, EPlOGLG00000001834, ORGLA05G0162700, EPlOGLG00000036498, ORGLA12G0137000, ORGLA11G0175700, ORGLA04G0246300, ORGLA05G0202500, ORGLA12G0201400, EPlOGLG00000001670, ORGLA05G0139800, EPlOGLG00000026243, EPlOGLG00000019255,
ORGLA03G0080300, ORGLA11G0002400, EPlOGLG00000003282, EPlOGLG00000018939, ORGLA02G0018700, ORGLA04G0138100, ORGLA09G0000600, ORGLA08G0160100, ORGLA11G0149100, ORGLA06G0223700, ORGLA07G0214700, EPlOGLG00000025410, ORGLA04G0058800, ORGLA01G0074400, ORGLA02G0094800, ORGLA10G0113900, EPlOGLG00000011299, ORGLA09G0101300, ORGLA01G0327800, ORGLA07G0109500, ORGLA01G0061600, ORGLA02G0307000, ORGLA03G0270200, EPlOGLG00000025381, ORGLA06G0084700,
EPlOGLG00000025417, EPlOGLG00000016198, EPlOGLG00000007902, ORGLA05G0212900, ORGLA01G0263300, ORGLA01G0186900, ORGLA12G0199900, ORGLA01G0314500, ORGLA01G0142000, ORGLA04G0159600, ORGLA05G0118400, ORGLA04G0197500, ORGLA04G0271300, EPlOGLG00000020171, EPlOGLG00000010276, EPlOGLG00000023897, EPlOGLG00000028729, EPlOGLG00000028662, ORGLA05G0214700, EPlOGLG00000012885, ORGLA11G0047800, ORGLA10G0126300, EPlOGLG00000001792, EPlOGLG00000019448, ORGLA03G0170900,
ORGLA03G0165100, ORGLA01G0378500, ORGLA04G0167200, EPlOGLG00000013605, ORGLA09G0162000, ORGLA10G0166600, ORGLA05G0144600, EPlOGLG00000025376, ORGLA03G0334500, EPlOGLG00000003558, ORGLA11G0019500, ORGLA06G0119300, ORGLA07G0253600, EPlOGLG00000018480, ORGLA03G0350900, ORGLA11G0089800, ORGLA05G0033200, ORGLA10G0136300, EPlOGLG00000033690, ORGLA10G0088000, ORGLA12G0031900, EPlOGLG00000029074, ORGLA04G0278500, ORGLA03G0294900, ORGLA06G0220800,
ORGLA12G0028000, EPlOGLG00000037570, EPlOGLG00000034940, EPlOGLG00000029800, ORGLA02G0337500, ORGLA02G0038600, EPlOGLG00000038197, ORGLA04G0256700, ORGLA05G0139000, ORGLA05G0132000, ORGLA11G0003600, ORGLA06G0296500, EPlOGLG00000001183, ORGLA04G0013500, ORGLA09G0102600, EPlOGLG00000036068, ORGLA03G0093600, ORGLA07G0019300, ORGLA01G0336900, ORGLA10G0016100, ORGLA11G0203800, ORGLA07G0223800, EPlOGLG00000033864, EPlOGLG00000024591, EPlOGLG00000032436,
EPlOGLG00000030966, EPlOGLG00000032326, ORGLA02G0064100, ORGLA03G0354100, ORGLA03G0073900, ORGLA03G0370500, EPlOGLG00000016804, ORGLA01G0192800, ORGLA06G0192600, ORGLA03G0132900, ORGLA03G0360100, EPlOGLG00000038583, EPlOGLG00000020172, ORGLA05G0158600, ORGLA01G0235700, ORGLA02G0014400, EPlOGLG00000012284, EPlOGLG00000040991, ORGLA11G0100600, ORGLA05G0136500, EPlOGLG00000032507, ORGLA02G0326400, ORGLA09G0154300, ORGLA06G0169900, ORGLA01G0017800,
ORGLA05G0117000, ORGLA11G0143700, EPlOGLG00000016177, ORGLA03G0141800, ORGLA10G0167300, ORGLA06G0287600, ORGLA07G0070900, EPlOGLG00000006507, ORGLA04G0149800, ORGLA12G0109300, ORGLA08G0087100, ORGLA03G0213600, EPlOGLG00000015031, ORGLA03G0414600, ORGLA04G0262500, ORGLA12G0172500, ORGLA04G0234200, ORGLA10G0121900, ORGLA01G0191300, ORGLA02G0015900, ORGLA11G0146700, EPlOGLG00000023779, EPlOGLG00000001223, ORGLA09G0115600, ORGLA05G0219000,
ORGLA06G0118100, EPlOGLG00000021181, ORGLA12G0075800, ORGLA12G0134300, ORGLA05G0004600, ORGLA05G0023700, ORGLA03G0189300, ORGLA07G0103900, ORGLA08G0014100, ORGLA09G0122900, ORGLA02G0227200, ORGLA07G0001500, ORGLA02G0035700, ORGLA10G0016700, ORGLA01G0394400, ORGLA01G0233800, ORGLA11G0110700, EPlOGLG00000032618, ORGLA11G0034100, ORGLA01G0358900, ORGLA07G0268700, EPlOGLG00000039568, ORGLA02G0239900, EPlOGLG00000021141, ORGLA01G0010700,
ORGLA03G0344700, ORGLA12G0021200, ORGLA09G0112900, EPlOGLG00000026972, ORGLA08G0197900, EPlOGLG00000034358, ORGLA10G0040700, ORGLA03G0029100, EPlOGLG00000029283, ORGLA03G0364100, ORGLA04G0099700, EPlOGLG00000016435, EPlOGLG00000019807, ORGLA08G0146600, EPlOGLG00000009335, EPlOGLG00000025143, ORGLA12G0113000, ORGLA07G0129600, EPlOGLG00000026941, ORGLA07G0145600, ORGLA03G0099700, ORGLA05G0000200, EPlOGLG00000034220, ORGLA05G0200500, ORGLA07G0055400,
EPlOGLG00000004708, ORGLA02G0011700, ORGLA12G0029600, ORGLA03G0086800, EPlOGLG00000017955, EPlOGLG00000012470, ORGLA10G0145400, EPlOGLG00000041025, EPlOGLG00000001343, EPlOGLG00000023850, ORGLA07G0137300, ORGLA02G0318500, ORGLA06G0002200, ORGLA07G0208900, ORGLA01G0374200, EPlOGLG00000002320, EPlOGLG00000030028, EPlOGLG00000039117, EPlOGLG00000007140, ORGLA06G0257200, EPlOGLG00000002423, EPlOGLG00000012383, ORGLA08G0165700, EPlOGLG00000018642, ORGLA03G0057500,
ORGLA02G0180600, EPlOGLG00000037156, ORGLA06G0224300, ORGLA06G0183400, ORGLA05G0229700, EPlOGLG00000015849, ORGLA06G0170100, ORGLA03G0088600, EPlOGLG00000036863, EPlOGLG00000039838, ORGLA05G0166400, EPlOGLG00000020131, EPlOGLG00000019372, EPlOGLG00000025364, EPlOGLG00000031434, EPlOGLG00000028899, ORGLA08G0037200, ORGLA09G0078100, ORGLA03G0167500, ORGLA08G0159300, ORGLA02G0212100, ORGLA01G0276300, ORGLA03G0033100, EPlOGLG00000020426, EPlOGLG00000018496,
EPlOGLG00000004481, EPlOGLG00000034056, ORGLA12G0021000, ORGLA07G0144800, ORGLA03G0371000, ORGLA11G0041400, ORGLA06G0091400, EPlOGLG00000020597, ORGLA06G0079400, ORGLA10G0037400, ORGLA06G0011700, EPlOGLG00000020254, ORGLA02G0265200, EPlOGLG00000034176, ORGLA02G0143500, ORGLA03G0316300, EPlOGLG00000003729, ORGLA09G0064500, ORGLA08G0174700, ORGLA10G0117000, ORGLA01G0351100, ORGLA01G0150200, EPlOGLG00000001992, ORGLA09G0002300, ORGLA01G0035900,
ORGLA04G0215700, ORGLA03G0322000, EPlOGLG00000014431, ORGLA02G0069500, EPlOGLG00000013844, ORGLA01G0166900, ORGLA11G0155100, ORGLA03G0206200, EPlOGLG00000019524, ORGLA01G0337300, ORGLA06G0125800, ORGLA02G0187200, EPlOGLG00000019868, ORGLA06G0045100, ORGLA06G0020000, ORGLA06G0230000, EPlOGLG00000024188, EPlOGLG00000002510, EPlOGLG00000003128, ORGLA04G0083700, EPlOGLG00000037226, ORGLA02G0009900, ORGLA04G0184900, ORGLA04G0145900, EPlOGLG00000022396,
ORGLA01G0109600, ORGLA12G0196700, ORGLA05G0010100, ORGLA05G0101200, ORGLA09G0114000, ORGLA04G0094300, ORGLA03G0075000, ORGLA03G0081800, ORGLA11G0016700, ORGLA04G0248400, ORGLA03G0184700, ORGLA04G0246400, ORGLA04G0090800, EPlOGLG00000002748, ORGLA04G0245300, ORGLA02G0031500, ORGLA07G0199200, ORGLA03G0327100, ORGLA07G0265200, ORGLA05G0221900, ORGLA04G0052700, EPlOGLG00000024505, ORGLA05G0233200, ORGLA04G0131900, EPlOGLG00000019967,
EPlOGLG00000019865, EPlOGLG00000036923, ORGLA07G0005500, ORGLA02G0012600, ORGLA11G0188500, ORGLA11G0069900, ORGLA12G0072700, ORGLA10G0038600, ORGLA08G0037000, EPlOGLG00000000852, ORGLA06G0023600, EPlOGLG00000027033, ORGLA12G0083900, EPlOGLG00000003553, ORGLA01G0046200, EPlOGLG00000000826, ORGLA04G0054000, ORGLA12G0116800, ORGLA08G0014800, ORGLA08G0211100, ORGLA09G0106500, ORGLA02G0073500, ORGLA07G0173700, ORGLA01G0222900, ORGLA03G0337200,
ORGLA02G0022400, ORGLA01G0032800, ORGLA06G0063000, ORGLA08G0218400, ORGLA03G0024900, ORGLA08G0113500, EPlOGLG00000001948, EPlOGLG00000008570, EPlOGLG00000026968, EPlOGLG00000034524, ORGLA11G0113200, ORGLA05G0199700, ORGLA08G0202800, ORGLA01G0371000, ORGLA07G0071000, ORGLA11G0066900, EPlOGLG00000014988, ORGLA07G0024200, EPlOGLG00000030801, ORGLA03G0136300, ORGLA11G0056700, ORGLA04G0085900, ORGLA12G0169900, ORGLA05G0103500, ORGLA07G0122400,
ORGLA01G0168100, EPlOGLG00000029704, ORGLA01G0163000, EPlOGLG00000003142, ORGLA01G0211400, ORGLA03G0262300, ORGLA07G0197500, ORGLA04G0268900, ORGLA04G0210000, EPlOGLG00000033614, EPlOGLG00000007967, ORGLA11G0171000, ORGLA10G0038400, EPlOGLG00000020554, ORGLA02G0258500, ORGLA07G0122700, ORGLA07G0042600, EPlOGLG00000018663, ORGLA04G0100300, ORGLA01G0292400, ORGLA02G0198500, ORGLA12G0015200, ORGLA05G0181600, EPlOGLG00000033377, ORGLA10G0102000,
ORGLA01G0092100, ORGLA01G0330100, ORGLA05G0020400, ORGLA01G0103800, EPlOGLG00000025367, EPlOGLG00000037027, EPlOGLG00000014875, EPlOGLG00000021276, ORGLA02G0064700, EPlOGLG00000019999, ORGLA02G0193500, ORGLA02G0286400, ORGLA11G0066000, ORGLA05G0084100, EPlOGLG00000032748, EPlOGLG00000018525, EPlOGLG00000002526, ORGLA06G0159500, ORGLA06G0285800, ORGLA03G0367800, ORGLA02G0096900, EPlOGLG00000033439, ORGLA12G0042600, ORGLA03G0206100, ORGLA06G0225400,
ORGLA02G0255500, ORGLA07G0168000, ORGLA08G0039800, ORGLA02G0155400, EPlOGLG00000025219, EPlOGLG00000034579, EPlOGLG00000011626, ORGLA10G0053200, EPlOGLG00000038133, EPlOGLG00000022575, EPlOGLG00000024539, EPlOGLG00000024501, ORGLA01G0323800, ORGLA06G0287100, ORGLA05G0146100, EPlOGLG00000019452, ORGLA03G0409900, EPlOGLG00000030440, ORGLA10G0113700, ORGLA02G0315500, ORGLA02G0049000, EPlOGLG00000020466, EPlOGLG00000025422, EPlOGLG00000028858, EPlOGLG00000011673,
ORGLA06G0158900, ORGLA01G0389600, EPlOGLG00000000737, EPlOGLG00000031409, ORGLA02G0050800, ORGLA12G0037300, EPlOGLG00000030163, EPlOGLG00000041060, ORGLA07G0242900, EPlOGLG00000035499, EPlOGLG00000031079, EPlOGLG00000001838, ORGLA04G0199700, EPlOGLG00000011383, EPlOGLG00000018469, EPlOGLG00000039320, ORGLA09G0132600, ORGLA03G0229800, ORGLA08G0088600, EPlOGLG00000001857, EPlOGLG00000022959, ORGLA01G0401800, ORGLA09G0127100, EPlOGLG00000011731, ORGLA07G0185500,
EPlOGLG00000008364, ORGLA06G0291900, ORGLA06G0184700, ORGLA07G0177500, ORGLA01G0184200, EPlOGLG00000013710, ORGLA05G0128500, ORGLA08G0196700, ORGLA06G0129400, ORGLA08G0138500, ORGLA01G0357300, ORGLA04G0264900, ORGLA07G0228000, ORGLA01G0332000, ORGLA09G0006300, ORGLA05G0075100, EPlOGLG00000001803, EPlOGLG00000006232, ORGLA03G0124200, EPlOGLG00000013080, ORGLA01G0022200, ORGLA07G0130300, ORGLA07G0157800, ORGLA03G0401100, ORGLA03G0073700,
ORGLA03G0054800, ORGLA01G0122000, ORGLA02G0326500, ORGLA02G0041300, ORGLA03G0212700, ORGLA02G0083900, ORGLA03G0299800, ORGLA02G0333400, ORGLA04G0166800, EPlOGLG00000031551, ORGLA01G0195800, EPlOGLG00000004728, EPlOGLG00000027302, EPlOGLG00000019285, EPlOGLG00000019375, EPlOGLG00000041044, EPlOGLG00000020084, ORGLA12G0041100, ORGLA02G0163400, ORGLA01G0183900, EPlOGLG00000003153, EPlOGLG00000002379, ORGLA12G0087200, ORGLA08G0131400, ORGLA01G0298700,
EPlOGLG00000029475, EPlOGLG00000020017, ORGLA03G0086600, ORGLA05G0023100, EPlOGLG00000028160, ORGLA07G0195500, EPlOGLG00000000958, EPlOGLG00000016905, ORGLA08G0056800, ORGLA10G0066200, EPlOGLG00000039135, ORGLA02G0233700, EPlOGLG00000035746, ORGLA11G0098300, ORGLA09G0142300, ORGLA06G0166100, ORGLA11G0145900, ORGLA01G0267800, EPlOGLG00000005515, ORGLA04G0051500, ORGLA06G0004700, ORGLA01G0092500, ORGLA03G0060700, EPlOGLG00000019790, ORGLA07G0057800,
ORGLA07G0000900, ORGLA12G0184400, ORGLA12G0055500, ORGLA08G0180100, ORGLA03G0392800, ORGLA06G0042600, EPlOGLG00000034087, ORGLA05G0144400, ORGLA02G0006800, EPlOGLG00000005387, ORGLA01G0226500, ORGLA11G0221500, ORGLA05G0228500, ORGLA03G0142200, ORGLA05G0086500, EPlOGLG00000021458, ORGLA07G0053800, ORGLA02G0255800, ORGLA04G0075600, ORGLA02G0246800, ORGLA07G0173100, EPlOGLG00000032646, ORGLA03G0289200, ORGLA01G0034800, EPlOGLG00000019924,
ORGLA07G0118000, ORGLA11G0209200, ORGLA07G0242400, ORGLA06G0275300, ORGLA03G0088300, EPlOGLG00000041091, EPlOGLG00000027431, EPlOGLG00000012629, EPlOGLG00000027088, ORGLA09G0087900, ORGLA02G0055200, EPlOGLG00000024681, ORGLA04G0261400, EPlOGLG00000003679, ORGLA11G0015800, EPlOGLG00000025225, ORGLA05G0236300, ORGLA09G0063300, EPlOGLG00000003078, ORGLA12G0026900, EPlOGLG00000008822, EPlOGLG00000033593, ORGLA07G0214600, ORGLA06G0085600, ORGLA11G0172100,
ORGLA06G0144900, ORGLA05G0164900, EPlOGLG00000030356, ORGLA01G0042800, EPlOGLG00000041071, ORGLA07G0039500, EPlOGLG00000029858, ORGLA04G0028300, ORGLA10G0008900, ORGLA02G0212600, EPlOGLG00000039126, EPlOGLG00000008886, ORGLA06G0139400, ORGLA03G0226300, ORGLA03G0223600, ORGLA01G0270300, ORGLA02G0165000, ORGLA03G0346600, ORGLA12G0068700, EPlOGLG00000018860, ORGLA01G0136400, EPlOGLG00000034047, ORGLA02G0283200, EPlOGLG00000036240, ORGLA09G0121700,
ORGLA03G0068800, ORGLA06G0022600, ORGLA05G0036300, EPlOGLG00000019979, ORGLA01G0241900, EPlOGLG00000006324, EPlOGLG00000026273, ORGLA08G0216800, ORGLA06G0039600, EPlOGLG00000039003, ORGLA06G0244800, ORGLA01G0392100, ORGLA08G0092900, ORGLA01G0310000, ORGLA01G0012700, ORGLA05G0091600, ORGLA01G0243500, EPlOGLG00000036536, ORGLA12G0145700, ORGLA02G0130700, ORGLA03G0129600, ORGLA03G0069100, ORGLA08G0188100, ORGLA05G0015600, ORGLA01G0296000,
ORGLA08G0128700, EPlOGLG00000036286, EPlOGLG00000039171, ORGLA02G0324800, ORGLA01G0119200, ORGLA09G0099500, EPlOGLG00000019949, ORGLA03G0290100, ORGLA12G0187700, ORGLA12G0182900, ORGLA02G0244900, ORGLA03G0290200, EPlOGLG00000004610, ORGLA07G0121600, EPlOGLG00000029912, ORGLA03G0185200, ORGLA10G0164000, ORGLA04G0107300, ORGLA12G0058000, ORGLA02G0149700, ORGLA02G0019000, ORGLA02G0335700, ORGLA01G0320500, ORGLA09G0060700, EPlOGLG00000023476,
ORGLA02G0307500, ORGLA07G0147500, EPlOGLG00000031203, EPlOGLG00000019993, ORGLA01G0039400, ORGLA03G0392500, ORGLA06G0166900, EPlOGLG00000039352, ORGLA05G0217200, ORGLA09G0074400, EPlOGLG00000010492, ORGLA01G0084000, EPlOGLG00000003974, EPlOGLG00000034563, ORGLA09G0173200, EPlOGLG00000030522, ORGLA02G0325700, ORGLA11G0099400, ORGLA06G0226700, ORGLA05G0185800, ORGLA01G0159600, ORGLA10G0034700, EPlOGLG00000018838, ORGLA05G0063300, ORGLA02G0084900,
ORGLA08G0030300, ORGLA06G0158100, ORGLA03G0401400, ORGLA04G0118800, ORGLA05G0030200, ORGLA04G0043200, EPlOGLG00000007053, ORGLA02G0001100, ORGLA04G0254400, EPlOGLG00000034092, ORGLA08G0234100, ORGLA03G0219500, ORGLA07G0158000, ORGLA08G0230300, ORGLA03G0100600, ORGLA05G0134400, ORGLA08G0018800, EPlOGLG00000019294, ORGLA04G0270700, ORGLA05G0134200, EPlOGLG00000010889, EPlOGLG00000019114, ORGLA01G0362800, EPlOGLG00000031703, ORGLA08G0230700,
ORGLA02G0089300, EPlOGLG00000033716, ORGLA04G0272500, ORGLA11G0081100, EPlOGLG00000039717, ORGLA05G0033900, ORGLA05G0151000, EPlOGLG00000018466, ORGLA07G0194600, EPlOGLG00000004536, EPlOGLG00000027411, EPlOGLG00000040761, EPlOGLG00000020327, EPlOGLG00000032700, ORGLA02G0356000, ORGLA08G0077700, EPlOGLG00000001206, ORGLA04G0101000, EPlOGLG00000029539, EPlOGLG00000032297, ORGLA12G0077500, ORGLA01G0234000, EPlOGLG00000020541, ORGLA06G0189800, ORGLA06G0123700,
EPlOGLG00000001951, ORGLA01G0332800, ORGLA03G0412300, ORGLA02G0360900, EPlOGLG00000020029, EPlOGLG00000033589, EPlOGLG00000001368, EPlOGLG00000013370, ORGLA01G0294900, ORGLA11G0171800, EPlOGLG00000021556, EPlOGLG00000031849, ORGLA02G0290400, ORGLA09G0019700, EPlOGLG00000041179, ORGLA04G0248500, EPlOGLG00000005616, ORGLA04G0148300, EPlOGLG00000020203, EPlOGLG00000012844, ORGLA01G0277500, EPlOGLG00000034408, EPlOGLG00000025946, ORGLA08G0020700, ORGLA01G0316400,
ORGLA06G0085900, ORGLA08G0094600, EPlOGLG00000023830, ORGLA04G0091500, ORGLA01G0406600, ORGLA01G0172400, ORGLA09G0099700, ORGLA03G0067100, ORGLA03G0140300, ORGLA01G0408600, ORGLA04G0157900, ORGLA06G0017600, ORGLA01G0240900, ORGLA08G0231800, ORGLA06G0164500, ORGLA03G0071500, EPlOGLG00000004232, ORGLA12G0128500, EPlOGLG00000037068, EPlOGLG00000011683, EPlOGLG00000041139, ORGLA04G0188200, ORGLA06G0028600, ORGLA07G0098300, ORGLA06G0018000,
EPlOGLG00000004940, EPlOGLG00000000791, ORGLA01G0015500, ORGLA03G0314400, ORGLA03G0317500, EPlOGLG00000001911, ORGLA02G0093900, ORGLA04G0104600, EPlOGLG00000012151, EPlOGLG00000034519, ORGLA12G0119700, ORGLA03G0177000, ORGLA03G0089800, EPlOGLG00000033374, ORGLA08G0165600, ORGLA11G0004500, EPlOGLG00000040151, ORGLA11G0189900, ORGLA12G0204800, ORGLA09G0000200, ORGLA11G0203400, ORGLA03G0130100, ORGLA03G0084200, ORGLA10G0069400, ORGLA05G0163600,
EPlOGLG00000020432, ORGLA08G0179300, EPlOGLG00000028995, EPlOGLG00000009968, EPlOGLG00000004465, EPlOGLG00000025930, EPlOGLG00000019907, ORGLA01G0399800, ORGLA04G0033900, ORGLA03G0288000, ORGLA09G0006400, EPlOGLG00000011883, EPlOGLG00000038970, EPlOGLG00000015177, ORGLA04G0153000, ORGLA08G0155100, ORGLA01G0360500, EPlOGLG00000019983, ORGLA08G0027700, ORGLA04G0247300, ORGLA12G0091400, ORGLA01G0047000, EPlOGLG00000023799, ORGLA02G0167800, EPlOGLG00000033571,
ORGLA08G0057500, ORGLA02G0172400, ORGLA02G0124000, ORGLA07G0115300, ORGLA01G0096500, EPlOGLG00000029940, ORGLA05G0193300, EPlOGLG00000034221, ORGLA09G0066100, ORGLA06G0172800, ORGLA12G0161500, EPlOGLG00000039178, EPlOGLG00000039669, EPlOGLG00000011354, EPlOGLG00000024527, ORGLA05G0220200, EPlOGLG00000038846, ORGLA07G0156400, ORGLA01G0229900, ORGLA04G0214500, ORGLA01G0308100, ORGLA06G0264800, ORGLA04G0043800, ORGLA03G0126700, ORGLA03G0257000,
EPlOGLG00000031474, ORGLA05G0127700, ORGLA05G0194900, ORGLA06G0090200, ORGLA02G0157000, EPlOGLG00000006163, EPlOGLG00000020722, ORGLA10G0076700, ORGLA06G0095400, ORGLA12G0140600, ORGLA01G0364900, ORGLA01G0225300, ORGLA11G0021700, EPlOGLG00000027290, ORGLA03G0296900, ORGLA07G0234800, EPlOGLG00000030303, EPlOGLG00000031465, ORGLA07G0132600, ORGLA04G0123000, ORGLA08G0221300, EPlOGLG00000010291, ORGLA07G0250000, ORGLA12G0188900, EPlOGLG00000010230,
EPlOGLG00000012924, ORGLA03G0191100, ORGLA01G0265200, ORGLA12G0195400, EPlOGLG00000031376, EPlOGLG00000009863, ORGLA02G0321300, EPlOGLG00000030791, ORGLA05G0068100, EPlOGLG00000021074, ORGLA04G0057900, ORGLA07G0167600, ORGLA01G0405100, ORGLA03G0053300, ORGLA09G0160500, EPlOGLG00000034234, EPlOGLG00000014856, ORGLA01G0051000, ORGLA02G0351200, ORGLA03G0121900, EPlOGLG00000030194, EPlOGLG00000039374, EPlOGLG00000041081, ORGLA09G0180000, ORGLA03G0081200,
EPlOGLG00000036075, ORGLA02G0265000, ORGLA11G0002700, ORGLA06G0012900, EPlOGLG00000032056, ORGLA05G0063700, EPlOGLG00000011821, ORGLA03G0368600, EPlOGLG00000034089, ORGLA01G0300400, ORGLA11G0099700, ORGLA05G0106200, EPlOGLG00000009948, ORGLA05G0083300, EPlOGLG00000036946, EPlOGLG00000011538, ORGLA05G0156700, EPlOGLG00000036116, EPlOGLG00000016991, EPlOGLG00000017181, EPlOGLG00000014199, ORGLA09G0078400, EPlOGLG00000032542, ORGLA05G0145200, EPlOGLG00000018865

Regulon: ORGLA05G0015200 targets
